Menaquinone biosynthesis in Ictalurus punctatus

Class: Quinol/quinone metabolism. Proteins placed by automatic annotation (unreviewed entries).

Member: 4-hydroxybenzoate polyprenyltransferase (EC 2.5.1.39). Genes: ubiad1 (W5UCU8)
  menadiol + (2E,6E,10E)-geranylgeranyl diphosphate = menaquinol-4 + diphosphate [RHEA:74083]
  all-trans-decaprenyl diphosphate + 4-hydroxybenzoate = 4-hydroxy-3-(all-trans-decaprenyl)benzoate + diphosphate [RHEA:44564]
Other members. Genes: ubiad1 (A0A2D0QXK2)
